# Pantothenate and CoA biosynthesis - Cellvibrio sp. PSBB006
KEGG pathway cell00770
Organism: Cellvibrio sp. PSBB006 (Prokaryotes > Bacteria > other Gammaproteobacteria > Cellvibrio)
Derived from the reference map by orthology, which does not show that the pathway is active here.
Class: Metabolism > Metabolism of cofactors and vitamins

Coenzyme A biosynthesis, pantothenate => CoA (module M00120, complete in this genome)
Step 1: Pantothenate => D-4'-Phosphopantothenate. ATP + Pantothenate <=> ADP + D-4'-Phosphopantothenate (R03018, EC 2.7.1.33). Catalysed by type III pantothenate kinase: CBR65_09205.
Step 2: D-4'-Phosphopantothenate => (R)-4'-Phosphopantothenoyl-L-cysteine. CTP + D-4'-Phosphopantothenate + L-Cysteine <=> CMP + Diphosphate + (R)-4'-Phosphopantothenoyl-L-cysteine (R04231, EC 6.3.2.5). Catalysed by phosphopantothenoylcysteine decarboxylase / phosphopantothenate---cysteine ligase: CBR65_14405.
Step 3: (R)-4'-Phosphopantothenoyl-L-cysteine => Pantetheine 4'-phosphate. (R)-4'-Phosphopantothenoyl-L-cysteine <=> Pantetheine 4'-phosphate + CO2 (R03269, EC 4.1.1.36). Catalysed by phosphopantothenoylcysteine decarboxylase / phosphopantothenate---cysteine ligase: CBR65_14405.
Step 4: Pantetheine 4'-phosphate <=> Dephospho-CoA. ATP + Pantetheine 4'-phosphate <=> Diphosphate + Dephospho-CoA (R03035, EC 2.7.7.3). Catalysed by pantetheine-phosphate adenylyltransferase: CBR65_14970.
Step 5: Dephospho-CoA => CoA. ATP + Dephospho-CoA <=> ADP + CoA (R00130, EC 2.7.1.24). Catalysed by dephospho-CoA kinase: CBR65_08195.

Pantothenate biosynthesis, valine/L-aspartate => pantothenate (module M00119, partly present)
Step 1: L-Valine <=> 3-Methyl-2-oxobutanoic acid. L-Valine + 2-Oxoglutarate <=> 3-Methyl-2-oxobutanoic acid + L-Glutamate (R01214, EC 2.6.1.42). Catalysed by branched-chain amino acid aminotransferase: CBR65_16195.
Step 2: 3-Methyl-2-oxobutanoic acid => 2-Dehydropantoate. 5,10-Methylenetetrahydrofolate + 3-Methyl-2-oxobutanoic acid + H2O <=> Tetrahydrofolate + 2-Dehydropantoate (R01226, EC 2.1.2.11). Catalysed by 3-methyl-2-oxobutanoate hydroxymethyltransferase: CBR65_09885.
Step 3: 2-Dehydropantoate <=> (R)-Pantoate. Reaction R02472. No gene is listed for this step.
Step 4: New starting compound: L-Aspartate => beta-Alanine. L-Aspartate <=> beta-Alanine + CO2 (R00489, EC 4.1.1.11). Catalysed by aspartate 1-decarboxylase: CBR65_10035.
Step 5: (R)-Pantoate + beta-Alanine => Pantothenate. ATP + (R)-Pantoate + beta-Alanine <=> AMP + Diphosphate + Pantothenate (R02473, EC 6.3.2.1). Catalysed by pantoate--beta-alanine ligase: CBR65_10040.

Further reactions
* Pantetheine 4'-phosphate <=> Dephospho-CoA. Dephospho-CoA + H2O <=> Pantetheine 4'-phosphate + AMP (R03036, EC 3.6.1.9). Catalysed by nucleoside triphosphate diphosphatase: CBR65_21245.
* CoA + Apo-[acyl-carrier protein] => Acyl-carrier protein + Adenosine 3',5'-bisphosphate. CoA + Apo-[acyl-carrier protein] <=> Adenosine 3',5'-bisphosphate + Acyl-carrier protein (R01625, EC 2.7.8.-). Catalysed by 4'-phosphopantetheinyl transferase: CBR65_18705.
* Pyruvate => (S)-2-Acetolactate. (S)-2-Acetolactate + CO2 <=> 2 Pyruvate (R00226, EC 2.2.1.6). Catalysed by acetolactate synthase I/II/III large subunit: CBR65_09275, CBR65_09435; acetolactate synthase I/III small subunit: CBR65_09270.
* (S)-2-Acetolactate => (R)-2,3-Dihydroxy-3-methylbutanoate. (R)-2,3-Dihydroxy-3-methylbutanoate + NADP+ <=> (S)-2-Acetolactate + NADPH + H+ (R04439, EC 1.1.1.86). Catalysed by ketol-acid reductoisomerase: CBR65_09260.
* (R)-2,3-Dihydroxy-3-methylbutanoate => 3-Methyl-2-oxobutanoic acid. (R)-2,3-Dihydroxy-3-methylbutanoate <=> 3-Methyl-2-oxobutanoic acid + H2O (R04441, EC 4.2.1.9). Catalysed by dihydroxy-acid dehydratase: CBR65_06590, CBR65_16110.
* Pantetheine => Pantetheine 4'-phosphate. ATP + Pantetheine <=> ADP + Pantetheine 4'-phosphate (R02971, EC 2.7.1.33). Catalysed by type III pantothenate kinase: CBR65_09205.
* N-((R)-Pantothenoyl)-L-cysteine => (R)-4'-Phosphopantothenoyl-L-cysteine. ATP + N-((R)-Pantothenoyl)-L-cysteine <=> ADP + (R)-4'-Phosphopantothenoyl-L-cysteine (R04391, EC 2.7.1.33). Catalysed by type III pantothenate kinase: CBR65_09205.

Modules complete in this genome
* Valine/isoleucine biosynthesis, pyruvate => valine / 2-oxobutanoate => isoleucine (M00019)
* Coenzyme A biosynthesis, pantothenate => CoA (M00120)
